Porphyrin and chlorophyll metabolism in unclassified Clostridiales 2 (metagenomic species pangenome msp_1185)
Subsystem of Gut microbiome atlas model msp_1185, a genome-scale metabolic model of unclassified Clostridiales 2 (metagenomic species pangenome msp_1185). It holds 17 reactions.
The model file names no subsystems; reactions are grouped by the subsystem or pathway that their identifiers have in BiGG, VMH, KEGG or MetaCyc, so a group may be only a fragment of its pathway.

reaction | equation | compartment | EC | gene rule | PMID
rxn00029: 5-Aminolevulinate hydro-lyase(adding 5-aminolevulinate and | 2 5-Aminolevulinate => 2 H2O + H+ + Porphobilinogen | cytosol | 4.2.1.24 | - | -
rxn00060: Porphobilinogen ammonia-lyase (polymerizing) | H2O + 4 Porphobilinogen => 4 NH3 + Hydroxymethylbilane | cytosol | 2.5.1.61, 4.3.1.8 | - | -
rxn02264: Hydroxymethylbilane hydro-lyase(cyclizing) | Hydroxymethylbilane <=> H2O + UroporphyrinogenIII | cytosol | 4.2.1.75 | - | -
rxn02287: S-Adenosyl-L-methionine:uroporphyrin-III C-methyltransferase | 2 S-Adenosyl-L-methionine + UroporphyrinogenIII <=> 2 S-Adenosyl-homocysteine + 2 H+ + Precorrin 2 | cytosol | 2.1.1.107 | - | -
rxn02959: S-adenosyl-L-methionine:magnesium-protoporphyrin-IX | S-Adenosyl-L-methionine + Mg-protoporphyrin IX <=> S-Adenosyl-homocysteine + Mg-Protoporphyrin IX 13-monomethyl ester | cytosol | 2.1.1.11 | - | -
rxn01629: (S)-4-Amino-5-oxopentanoate 4,5-aminomutase | 5-Aminolevulinate <=> L-Glutamate1-semialdehyde | cytosol | 5.4.3.8 | - | -
rxn06591: L-glutamate-semialdehyde: NADP+ | NADPH + H+ + L-Glutamyl-tRNA-Glu <=> NADP + L-Glutamate1-semialdehyde + tRNA-Glu | cytosol | 1.2.1.70 | - | -
rxn06937: L-Glutamate:tRNA(Glu) ligase (AMP-forming) | ATP + L-Glutamate + H+ + tRNA-Glu => PPi + AMP + L-Glutamyl-tRNA-Glu | cytosol | 6.1.1.17, 6.1.1.24 | - | -
rxn02056: S-Adenosyl-L-methionine:uroporphyrin-III C-methyltransferase | 2 H+ + Siroheme => Sirohydrochlorin + Fe2+ | cytosol | 4.99.1.4 | - | -
rxn02774: S-Adenosyl-L-methionine:uroporphyrin-III C-methyltransferase | NADH + H+ + Sirohydrochlorin => NAD + Precorrin 2 | cytosol | 1.3.1.76, 2.1.1.107 | - | -
rxn00224: Protoporphyrin ferro-lyase | Protoporphyrin + Fe2+ => Heme + 2 H+ | cytosol | 4.99.1.1 | - | -
rxn03492: precorrin-6Y:NADP+ oxidoreductase | NADP + Precorrin 6B <=> NADPH + H+ + Precorrin 6A | cytosol | 1.3.1.54 | - | -
rxn03536: Adenosyl cobinamide kinase | ADP + H+ + Adenosyl cobinamide phosphate => ATP + Adenosyl cobinamide | cytosol | 2.7.1.156 | - | -
rxn03537: Adenosyl cobinamide phosphate guanyltransferase | GTP + H+ + Adenosyl cobinamide phosphate <=> PPi + Adenosylcobinamide-GDP | cytosol | 2.7.7.62 | - | -
rxn04050: precorrin-6A reductase | NADPH + H+ + Cobalt-precorrin 6 <=> NADP + Cobalt-precorrin 6B | cytosol | 1.3.1.54 | - | -
rxn04413 | GDP + H+ + Adenosyl cobinamide phosphate => GTP + Adenosyl cobinamide | cytosol | 2.7.1.156 | - | -
rxn04704: coproporphyrinogen-III:S-adenosyl-L-methionine | 2 S-Adenosyl-L-methionine + CoproporphyrinogenIII <=> 2 CO2 + 2 L-Methionine + ProtoporphyrinogenIX + 2 5'-Deoxyadenosine | cytosol | 1.3.99.22 | - | -